AGORA2 Bacteroides pyogenes DSM20611: Peptide metabolism
Organism: Bacteroides pyogenes DSM20611
18 reactions and 4 genes.

reaction | equation | compartment | EC | gene rule | PMID
Hydrolysis of L-alanyl-L-aspartate | L-alanyl-L-aspartate + H2O ⇌ L-alanine + L-aspartate | cytosol | 3.4.11.23 | (g.207059.CDS.2228 or g.207059.CDS.174) or (g.207059.CDS.2891 or g.207059.CDS.1301) | -
Hydrolysis of L-alanyl-L-glutamine | L-alanyl-L-glutamine + H2O ⇌ L-alanine + L-glutamine | cytosol | 3.4.11.23 | (g.207059.CDS.2228 or g.207059.CDS.174) or (g.207059.CDS.2891 or g.207059.CDS.1301) | -
Hydrolysis of L-alanyl-L-glutamate | L-alanyl-L-glutamate + H2O ⇌ L-alanine + L-glutamate | cytosol | 3.4.11.23 | (g.207059.CDS.2228 or g.207059.CDS.174) or (g.207059.CDS.2891 or g.207059.CDS.1301) | -
Hydrolysis of L-alanylglycine | L-alanylglycine + H2O ⇌ L-alanine + Glycine | cytosol | 3.4.11.23 | (g.207059.CDS.2228 or g.207059.CDS.174) or (g.207059.CDS.1301 or g.207059.CDS.2891) | -
Hydrolysis of L-alanyl-L-histidine | L-alanyl-L-histidine + H2O ⇌ L-alanine + L-histidine | cytosol | 3.4.11.23 | (g.207059.CDS.174 or g.207059.CDS.2228) or (g.207059.CDS.1301 or g.207059.CDS.2891) | -
Hydrolysis of L-alanyl-L-leucine | L-alanyl-L-leucine + H2O ⇌ L-alanine + L-leucine | cytosol | 3.4.11.23 | (g.207059.CDS.2228 or g.207059.CDS.174) or (g.207059.CDS.2891 or g.207059.CDS.1301) | -
Hydrolysis of L-alanyl-L-threonine | L-alanyl-L-threonine + H2O ⇌ L-alanine + L-threonine | cytosol | 3.4.11.23 | (g.207059.CDS.174 or g.207059.CDS.2228) or (g.207059.CDS.1301 or g.207059.CDS.2891) | -
Hydrolysis of L-methionyl-L-alanine | H2O + L-methionyl-L-alanine ⇌ L-alanine + L-methionine | cytosol | 3.4.11.23 | (g.207059.CDS.2228 or g.207059.CDS.174) or (g.207059.CDS.2891 or g.207059.CDS.1301) | -
Hydrolysis of Glycyl-L-methionine | Glycyl-L-methionine + H2O ⇌ Glycine + L-methionine | cytosol | 3.4.11.23 | (g.207059.CDS.2228 or g.207059.CDS.174) or (g.207059.CDS.1301 or g.207059.CDS.2891) | -
Hydrolysis of Glycyl-L-asparagine | Glycyl-L-asparagine + H2O ⇌ L-asparagine + Glycine | cytosol | 3.4.11.23 | (g.207059.CDS.2228 or g.207059.CDS.174) or (g.207059.CDS.1301 or g.207059.CDS.2891) | -
Hydrolysis of Glycyl-L-aspartate | Glycyl-L-aspartate + H2O ⇌ L-aspartate + Glycine | cytosol | 3.4.11.23 | (g.207059.CDS.2228 or g.207059.CDS.174) or (g.207059.CDS.2891 or g.207059.CDS.1301) | -
Hydrolysis of Glycyl-L-glutamine | Glycyl-L-glutamine + H2O ⇌ L-glutamine + Glycine | cytosol | 3.4.11.23 | (g.207059.CDS.2228 or g.207059.CDS.174) or (g.207059.CDS.1301 or g.207059.CDS.2891) | -
Hydrolysis of Glycyl-L-glutamate | Glycyl-L-glutamate + H2O ⇌ L-glutamate + Glycine | cytosol | 3.4.11.23 | (g.207059.CDS.174 or g.207059.CDS.2228) or (g.207059.CDS.2891 or g.207059.CDS.1301) | -
Hydrolysis of Glycylleucine | Glycylleucine + H2O ⇌ Glycine + L-leucine | cytosol | 3.4.11.2 | (g.207059.CDS.2228 or g.207059.CDS.174) or (g.207059.CDS.1301 or g.207059.CDS.2891) | -
Hydrolysis of Glycylphenylalanine | Glycylphenylalanine + H2O ⇌ Glycine + L-phenylalanine | cytosol | 3.4.11.2 | (g.207059.CDS.2228 or g.207059.CDS.174) or (g.207059.CDS.2891 or g.207059.CDS.1301) | -
Hydrolysis of Prolylglycine | Glycylproline + H2O ⇌ Glycine + L-proline | cytosol | 3.4.13.18 | (g.207059.CDS.174 or g.207059.CDS.2228) or (g.207059.CDS.2891 or g.207059.CDS.1301) | -
Hydrolysis of Glycyl-L-tyrosine | Glycyl-L-tyrosine + H2O ⇌ Glycine + L-tyrosine | cytosol | 3.4.11.23 | (g.207059.CDS.174 or g.207059.CDS.2228) or (g.207059.CDS.1301 or g.207059.CDS.2891) | -
Gly-Cys aminopeptidase | Gly-Cys + H2O → L-cysteine + Glycine | cytosol | - | (g.207059.CDS.2228 or g.207059.CDS.174) or (g.207059.CDS.1301 or g.207059.CDS.2891) | -

Genes: g.207059.CDS.2228, g.207059.CDS.174, g.207059.CDS.2891, g.207059.CDS.1301